Organism: Homo sapiens

Predicted complexes listed under this subunit:
1. [this subunit], WASHC2C [hu.MAP2]
2. PAPOLA, WASHC2A, MGAT4A, [this subunit] [hu.MAP3]
3. WASHC1, WASHC5, WASHC4, Q5SNT6, WASHC2A, [this subunit], WASHC2C [Havugimana2012]

Subunit: WASHC3